Acetyl-CoA biosynthesis in Faecalibacterium prausnitzii L2-6

Class: Metabolic intermediate biosynthesis. Proteins placed by automatic annotation (unreviewed entries).

Sub-pathway: acetyl-CoA from acetate
Step 1 of 2: acetate kinase (EC 2.7.2.1). Genes: ackA (FP2_14620, D4JY52)
  acetate + ATP = acetyl phosphate + ADP [RHEA:11352]
